D-alanine biosynthesis in Dickeya poaceiphila

Class: Amino-acid biosynthesis. Proteins placed by automatic annotation (unreviewed entries).

Sub-pathway: D-alanine from L-alanine
Step 1 of 1: alanine racemase (EC 5.1.1.1). Genes: alr (Dpoa569_0000698, A0A5B8I6Z7)
  L-alanine = D-alanine [RHEA:20249]
